Organism: Chitinasiproducens palmae. Proteins placed by automatic annotation (unreviewed entries).

Sub-pathway: isocitrate from oxaloacetate
Step 1 of 2: citrate synthase (unknown stereospecificity) (EC 2.3.3.16); citrate (Si)-synthase (EC 2.3.3.1). Genes: SAMN05216551_103211 (A0A1H2PM81)
  oxaloacetate + acetyl-CoA + H2O = citrate + CoA + H(+) [RHEA:16845]
Step 1 of 2: citrate synthase (unknown stereospecificity) (EC 2.3.3.16); citrate (Si)-synthase (EC 2.3.3.1); 2-methylcitrate synthase (EC 2.3.3.5). Genes: SAMN05216551_10184 (A0A1H2PIJ6)
  oxaloacetate + acetyl-CoA + H2O = citrate + CoA + H(+) [RHEA:16845]
  propanoyl-CoA + oxaloacetate + H2O = (2S,3S)-2-methylcitrate + CoA + H(+) [RHEA:23780]
Step 2 of 2: aconitate hydratase (EC 4.2.1.3). Genes: SAMN05216551_102188 (A0A1H2PKX3), SAMN05216551_10620 (A0A1H2PPR4)
  citrate = D-threo-isocitrate [RHEA:10336]
Step 2 of 2: aconitate hydratase (EC 4.2.1.3); 2-methylisocitrate dehydratase (EC 4.2.1.99). Genes: SAMN05216551_103221 (A0A1H2PM91)
  citrate = D-threo-isocitrate [RHEA:10336]
  (2S,3R)-3-hydroxybutane-1,2,3-tricarboxylate = 2-methyl-cis-aconitate + H2O [RHEA:17941]

Sub-pathway: succinate from succinyl-CoA (ligase route)
Step 1 of 1: succinate--CoA ligase (ADP-forming) (EC 6.2.1.5); succinate--CoA ligase (GDP-forming) (EC 6.2.1.4). Genes: sucC (SAMN05216551_11874, A0A1H2PW80), sucD (SAMN05216551_11875, A0A1H2PWZ3)
  succinate + ATP + CoA = succinyl-CoA + ADP + phosphate [RHEA:17661]
  GTP + succinate + CoA = succinyl-CoA + GDP + phosphate [RHEA:22120]

Sub-pathway: fumarate from succinate (eukaryal route)
Step 1 of 1: succinate dehydrogenase (EC 1.3.5.1). Genes: SAMN05216551_103214 (A0A1H2PMB4)
  a quinone + succinate = fumarate + a quinol [RHEA:40523]

Sub-pathway: (S)-malate from fumarate
Step 1 of 1: fumarate hydratase (EC 4.2.1.2). Genes: fumC (SAMN05216551_11423, A0A1H2PUL9)
  (S)-malate = fumarate + H2O [RHEA:12460]

Not placed at a step:
Other members. Genes: SAMN05216551_103215 (A0A1H2PND7), SAMN05216551_106261 (A0A1H2PRC0)

Pathway: tricarboxylic acid cycle (carbohydrate metabolism) in Chitinasiproducens palmae.
